Organism: Rostratula benghalensis. Proteins placed by automatic annotation (unreviewed entries).

Member: 4-hydroxybenzoate polyprenyltransferase (EC 2.5.1.39). Genes: Ubiad1 (ROSBEN_R07474, A0A7L0CYA5)
  all-trans-decaprenyl diphosphate + 4-hydroxybenzoate = 4-hydroxy-3-(all-trans-decaprenyl)benzoate + diphosphate [RHEA:44564]
  menadiol + (2E,6E,10E)-geranylgeranyl diphosphate = menaquinol-4 + diphosphate [RHEA:74083]
Other members. Genes: Coq9 (ROSBEN_R00459, A0A7L0D158), Coq8a (ROSBEN_R12862, A0A7L0D5J7)

Pathway: ubiquinone biosynthesis (cofactor biosynthesis) in Rostratula benghalensis.
